Polypeptide chain elongation in Alkalibacterium thalassium

Class: Protein biosynthesis. Proteins placed by automatic annotation (unreviewed entries).

Other members. Genes: efp (SAMN04488098_101312, A0A1G8Z7L6)
